Organism: Nitritalea halalkaliphila LW7. Proteins placed by automatic annotation (unreviewed entries).

Sub-pathway: chorismate from D-erythrose 4-phosphate and phosphoenolpyruvate
Step 3 of 7: 3-dehydroquinate dehydratase (EC 4.2.1.10). Genes: aroQ (A3SI_15331, I5BZ09)
  3-dehydroquinate = 3-dehydroshikimate + H2O [RHEA:21096]

Pathway: chorismate biosynthesis (metabolic intermediate biosynthesis) in Nitritalea halalkaliphila LW7.
